A KEGG organism pathway
Organism: Columba livia (rock pigeon) (Eukaryotes > Animals > Birds > other Neoaves)
Derived from the reference map by orthology, which does not show that the pathway is active here.

Reaction sequence 1 (genes listed for only part of it):
Step 1: L-Histidine => Urocanate. L-Histidine <=> Urocanate + Ammonia (R01168, EC 4.3.1.3). Catalysed by histidine ammonia-lyase: HAL (102096274).
Step 2: Urocanate => 4-Imidazolone-5-propanoate. 4-Imidazolone-5-propanoate <=> Urocanate + H2O (R02914, EC 4.2.1.49). Catalysed by urocanate hydratase: UROC1 (102094786).
Step 3: 4-Imidazolone-5-propanoate => N-Formimino-L-glutamate. 4-Imidazolone-5-propanoate + H2O <=> N-Formimino-L-glutamate (R02288, EC 3.5.2.7). Catalysed by imidazolonepropionase: AMDHD1 (110354870).
Step 4: N-Formimino-L-glutamate => N-Formyl-L-glutamate. Reaction R02286. No gene is listed for this step.
Step 5: N-Formyl-L-glutamate => L-Glutamate. Reaction R00525. No gene is listed for this step.
* Alternative to steps 4-5: N-Formimino-L-glutamate <=> L-Glutamate. 5-Formiminotetrahydrofolate + L-Glutamate <=> Tetrahydrofolate + N-Formimino-L-glutamate (R02287, EC 2.1.2.5). Catalysed by glutamate formiminotransferase / formiminotetrahydrofolate cyclodeaminase: FTCD (102087672).

Further reactions:
* N(pi)-Methyl-L-histidine => beta-Alanyl-N(pi)-methyl-L-histidine. ATP + N(pi)-Methyl-L-histidine + beta-Alanine <=> ADP + Orthophosphate + beta-Alanyl-N(pi)-methyl-L-histidine (R03286, EC 6.3.2.11). Catalysed by carnosine synthase: CARNS1 (102090970).
* beta-Alanyl-N(pi)-methyl-L-histidine => N(pi)-Methyl-L-histidine. beta-Alanyl-N(pi)-methyl-L-histidine + H2O <=> beta-Alanine + N(pi)-Methyl-L-histidine (R03288, EC 3.4.13.20). Catalysed by beta-Ala-His dipeptidase: 102095516.
* Imidazole-4-acetaldehyde => Imidazole-4-acetate. Imidazole-4-acetaldehyde + NAD+ + H2O <=> Imidazole-4-acetate + NADH + H+ (R04065, EC 1.2.1.3). Catalysed by aldehyde dehydrogenase (NAD+): 102085205, 102085381, ALDH2 (102097498); aldehyde dehydrogenase family 9 member A1: ALDH9A1 (102087254); aldehyde dehydrogenase family 7 member A1: ALDH7A1 (102091436).
* N-Formyl-L-aspartate => L-Aspartate. N-Formyl-L-aspartate + H2O <=> Formate + L-Aspartate (R00526, EC 3.5.1.15). Catalysed by aspartoacylase: ASPA (102084088).
* L-Histidine => Carnosine. ATP + L-Histidine + beta-Alanine <=> ADP + Orthophosphate + Carnosine (R01164, EC 6.3.2.11). Catalysed by carnosine synthase: CARNS1.
* Carnosine => L-Histidine. Carnosine + H2O <=> beta-Alanine + L-Histidine (R01166, EC 3.4.13.18, 3.4.13.20). Catalysed by beta-Ala-His dipeptidase: 102095516; cytosolic nonspecific dipeptidase: CNDP2 (102092467).
* L-Histidine => Histamine. L-Histidine <=> Histamine + CO2 (R01167, EC 4.1.1.22). Catalysed by histidine decarboxylase: HDC (102098924).
* Histamine => Imidazole-4-acetaldehyde. Histamine + Oxygen + H2O <=> Imidazole-4-acetaldehyde + Ammonia + Hydrogen peroxide (R02150, EC 1.4.3.22). Catalysed by diamine oxidase: AOC1 (102084607).
* Histamine => N-Methylhistamine. S-Adenosyl-L-methionine + Histamine <=> S-Adenosyl-L-homocysteine + N-Methylhistamine (R02155, EC 2.1.1.8). Catalysed by histamine N-methyltransferase: 102087354.
* N-Methylhistamine => Methylimidazole acetaldehyde. N-Methylhistamine + H2O + Oxygen <=> Methylimidazole acetaldehyde + Ammonia + Hydrogen peroxide (R04674, EC 1.4.3.22, 1.4.3.4). Catalysed by monoamine oxidase: 102088179, 102088495; diamine oxidase: AOC1.
* Methylimidazole acetaldehyde => Methylimidazoleacetic acid. Methylimidazole acetaldehyde + NAD+ + H2O <=> Methylimidazoleacetic acid + NADH + H+ (R04996, EC 1.2.1.5). Catalysed by aldehyde dehydrogenase (NAD(P)+): ALDH3B1 (102096341).
* Carnosine => beta-Alanyl-N(pi)-methyl-L-histidine. S-Adenosyl-L-methionine + Carnosine <=> S-Adenosyl-L-homocysteine + beta-Alanyl-N(pi)-methyl-L-histidine (R02144, EC 2.1.1.22). Catalysed by carnosine N-methyltransferase: NMRK1 (102095931); carnosine N-methyltransferase: 102087172.

This pathway is Histidine metabolism - Columba livia (rock pigeon).
KEGG pathway clv00340
Class: Metabolism > Amino acid metabolism

Modules complete in this genome:
* Histidine degradation, histidine => N-formiminoglutamate => glutamate (M00045)
